1,4-dihydroxy-2-naphthoate biosynthesis in Planomicrobium soli

Class: Quinol/quinone metabolism. Proteins placed by automatic annotation (unreviewed entries).

Sub-pathway: 1,4-dihydroxy-2-naphthoate from chorismate
Step 2 of 7: 2-succinyl-5-enolpyruvyl-6-hydroxy-3-cyclohexene-1-carboxylic-acid synthase (EC 2.2.1.9). Genes: menD (B0H99_11282, A0A2P8GAX7)
  isochorismate + 2-oxoglutarate + H(+) = 5-enolpyruvoyl-6-hydroxy-2-succinyl-cyclohex-3-ene-1-carboxylate + CO2 [RHEA:25593]
Step 3 of 7: 2-succinyl-6-hydroxy-2,4-cyclohexadiene-1-carboxylate synthase (EC 4.2.99.20). Genes: menH (B0H99_11281, A0A2P8GAY4)
  5-enolpyruvoyl-6-hydroxy-2-succinyl-cyclohex-3-ene-1-carboxylate = (1R,6R)-6-hydroxy-2-succinyl-cyclohexa-2,4-diene-1-carboxylate + pyruvate [RHEA:25597]
Step 5 of 7: o-succinylbenzoate--CoA ligase (EC 6.2.1.26). Genes: menE (B0H99_11279, A0A2P8GAX1)
  2-succinylbenzoate + ATP + CoA = 2-succinylbenzoyl-CoA + AMP + diphosphate [RHEA:17009]
Step 6 of 7: 1,4-dihydroxy-2-naphthoyl-CoA synthase (EC 4.1.3.36). Genes: menB (B0H99_11280, A0A2P8GAY5)
  2-succinylbenzoyl-CoA + H(+) = 1,4-dihydroxy-2-naphthoyl-CoA + H2O [RHEA:26562]

Not placed at a step:
Other members. Genes: B0H99_11278 (A0A2P8GAY9)
